LNT-DEGRADATION in Enterocloster clostridioformis
Subsystem of YL32 (AGStecher/OMM12-Resource), a genome-scale metabolic model of Enterocloster clostridioformis. It holds 15 reactions and 15 genes.

1. ATP phosphohydrolase (disaccharide-importing) (rxn05598_c0), EC 3.6.3.18
   H2O [cytosol] + ATP [cytosol] + LACT [extracellular space] → Phosphate [cytosol] + H+ [cytosol] + ADP [cytosol] + LACT [cytosol]
   Genes: QQQ98159_1 or QQQ98405_1 or QQQ99697_1 or QQQ99743_1 or QQR01413_1 or QQR02167_1 or QQR02756_1

2. Lactose galactohydrolase (rxn00816_c0), EC 3.2.1.23
   H2O + LACT → D-Glucose + Galactose  (cytosol)
   Genes: (QQR00153_1 or QQR00382_1 or QQR01865_1) and QQR01804_1

3. Lactose galactohydrolase (rxn15230_c0), EC 3.2.1.23
   H2O + LACT → Galactose + ALPHA-D-GLUCOSE  (cytosol)
   Genes: (QQR00153_1 or QQR00382_1 or QQR01865_1) and QQR01804_1

4. Lactose galactohydrolase (rxn15582_c0), EC 3.2.1.108
   H2O + LACT → beta D-Galactose + ALPHA-D-GLUCOSE  (cytosol)
   Genes: QQR00153_1 or QQR00382_1 or QQR01865_1

5. Lactase (rxn15588_c0), EC 3.2.1.108
   H2O + LACT → beta-D-Glucose + beta D-Galactose  (cytosol)
   Genes: QQR00153_1 or QQR00382_1 or QQR01865_1

6. ATP phosphohydrolase (disaccharide-importing) (rxn05608_c0), EC 3.6.3.18, 7.5.2.2
   H2O [cytosol] + ATP [cytosol] + Amylotriose [extracellular space] → Phosphate [cytosol] + H+ [cytosol] + ADP [cytosol] + Amylotriose [cytosol]
   Genes: QQQ98159_1 or QQQ98405_1 or QQQ99697_1 or QQQ99743_1 or QQR02167_1 or QQR02175_1 or QQR02756_1 or QQR03538_1

7. ATP phosphohydrolase (disaccharide-importing) (rxn10833_c0), EC 3.6.3.18
   H2O [cytosol] + ATP [cytosol] + Maltoheptaose [extracellular space] → Phosphate [cytosol] + H+ [cytosol] + ADP [cytosol] + Maltoheptaose [cytosol]
   Genes: QQQ98159_1 or QQQ98405_1 or QQQ99697_1 or QQQ99743_1 or QQR02167_1 or QQR02756_1

8. ATP phosphohydrolase (disaccharide-importing) (rxn10839_c0), EC 3.6.3.18
   H2O [cytosol] + ATP [cytosol] + TRHL [extracellular space] → Phosphate [cytosol] + H+ [cytosol] + ADP [cytosol] + TRHL [cytosol]
   Genes: QQQ98159_1 or QQQ98405_1 or QQQ98665_1 or QQQ99697_1 or QQQ99743_1 or QQR01413_1 or QQR02167_1 or QQR02756_1

9. ATP phosphohydrolase (disaccharide-importing) (rxn18552_c0), EC 3.6.3.18
   H2O [cytosol] + ATP [cytosol] + Stachyose [extracellular space] → Phosphate [cytosol] + H+ [cytosol] + ADP [cytosol] + Stachyose [cytosol]
   Genes: QQQ98159_1 or QQQ98405_1 or QQQ99697_1 or QQQ99743_1 or QQR02167_1 or QQR02756_1

10. ATP phosphohydrolase (lbeta-lactose importing) (rxn90005_c0), EC 3.6.3.18, 7.5.2.2
   H2O [cytosol] + ATP [cytosol] + beta-Lactose [extracellular space] → Phosphate [cytosol] + H+ [cytosol] + ADP [cytosol] + beta-Lactose [cytosol]
   Genes: QQQ98159_1 or QQQ98405_1 or QQQ99697_1 or QQQ99743_1 or QQR02167_1 or QQR02756_1

11. Lactose galactohydrolase (rxn15136_c0), EC 3.2.1.108
   H2O + beta-Lactose → beta-D-Glucose + beta D-Galactose  (cytosol)
   Genes: QQR00153_1 or QQR00382_1 or QQR01865_1

12. Lactose galactohydrolase (rxn35560_c0), EC 3.2.1.108
   H2O + beta-Lactose → D-Glucose + Galactose  (cytosol)
   Genes: QQR00153_1 or QQR00382_1 or QQR01865_1

13. Lacto-N-biose ABC transporter (rxn90009_c0), EC 3.6.3.18, 7.5.2.2
   H2O [cytosol] + ATP [cytosol] + Lacto-N-biose [extracellular space] → Phosphate [cytosol] + H+ [cytosol] + ADP [cytosol] + Lacto-N-biose [cytosol]
   Genes: QQQ98159_1 or QQQ98405_1 or QQQ99697_1 or QQQ99743_1 or QQR02167_1 or QQR02756_1

14. beta-D-Galactopyranosyl-(13)-N-acetyl-D-hexosamine:phosphate galactosyltransferase (rxn03634_c0), EC 2.4.1.211
   Phosphate + Lacto-N-biose → D-Galactose 1-phosphate + N-Acetyl-D-glucosamine  (cytosol)
   Genes: QQR03600_1

15. beta-D-galactopyranosyl-(1->3)-N-acetyl-D-hexosamine:phosphate galactosyltransferase (rxn15537_c0), EC 2.4.1.211
   Phosphate + Lacto-N-biose → D-Galactose 1-phosphate + N-Acetyl-beta-D-glucosamine  (cytosol)
   Genes: QQR03600_1